# Valine, leucine and isoleucine biosynthesis - Dermochelys coriacea (leatherback sea turtle)
KEGG pathway dcc00290
Organism: Dermochelys coriacea (leatherback sea turtle) (Eukaryotes > Animals > Reptiles > Testudines)
Projected from a reference pathway through KEGG orthologs, so not all of it need apply to this organism.
Class: Metabolism > Amino acid metabolism

Reactions:
- 3-Methyl-2-oxobutanoic acid => L-Valine. L-Valine + 2-Oxoglutarate <=> 3-Methyl-2-oxobutanoic acid + L-Glutamate (R01214, EC 2.6.1.42). Catalysed by branched-chain amino acid aminotransferase: BCAT2 (119847141), BCAT1 (119855961).
- (S)-3-Methyl-2-oxopentanoic acid => L-Isoleucine. L-Isoleucine + 2-Oxoglutarate <=> (S)-3-Methyl-2-oxopentanoic acid + L-Glutamate (R02199, EC 2.6.1.42). Catalysed by branched-chain amino acid aminotransferase: BCAT2, BCAT1.
- L-Threonine => 2-Oxobutanoate. L-Threonine <=> 2-Oxobutanoate + Ammonia (R00996, EC 4.3.1.19). Catalysed by threonine dehydratase: 119858670; L-serine/L-threonine ammonia-lyase: 119843740, 119843817.
- L-Leucine <=> 4-Methyl-2-oxopentanoate. L-Leucine + 2-Oxoglutarate <=> 4-Methyl-2-oxopentanoate + L-Glutamate (R01090, EC 2.6.1.42). Catalysed by branched-chain amino acid aminotransferase: BCAT2, BCAT1.
